A KEGG organism pathway
Organism: Actinotignum urinale (Prokaryotes > Bacteria > Actinomycetota > Actinotignum)
Derived from the reference map by orthology, which does not show that the pathway is active here.
Only part of this genome's gene assignments is listed here.

[Reactions]
- Acetoacetyl-CoA => Acetyl-CoA. 2 Acetyl-CoA <=> CoA + Acetoacetyl-CoA (R00238, EC 2.3.1.9). Catalysed by acetyl-CoA C-acetyltransferase: CJ184_000400.

The pathway described above: Benzoate degradation - Actinotignum urinale
KEGG pathway auu00362
Class: Metabolism > Xenobiotics biodegradation and metabolism
